Porphyrin and chlorophyll metabolism in Nitratiruptor sp. SB155-2
Subsystem of KBase model GCF_000010325.1, a genome-scale metabolic model of Nitratiruptor sp. SB155-2. It holds 21 reactions and 11 genes.
The model file names no subsystems; reactions are grouped by the subsystem or pathway that their identifiers have in BiGG, VMH, KEGG or MetaCyc, so a group may be only a fragment of its pathway.

1. Uroporphyrinogen I carboxy-lyase, EC 4.1.1.37
   4 H+ + UroporphyrinogenI ⇌ 4 CO2 + CoproporphyrinogenI  (cytosol)
   Genes: NIS_RS02680

2. ATP:cob(I)yrinic acid-a,c-diamide Cobeta-adenosyltransferase, EC 2.5.1.17
   ATP + H+ + Cob(I)yrinate diamide ⇌ Triphosphate + Adenosyl cobyrinate diamide  (cytosol)
   Genes: NIS_RS03055

3. ATP:cobinamide Cobeta-adenosyltransferase, EC 2.5.1.17
   ATP + H+ + Cobinamide ⇌ Triphosphate + Adenosyl cobinamide  (cytosol)
   Genes: NIS_RS03055

4. Adenosyl cobinamide kinase, EC 2.7.1.156
   ATP + Adenosyl cobinamide → ADP + H+ + Adenosyl cobinamide phosphate  (cytosol)

5. Adenosyl cobinamide phosphate guanyltransferase, EC 2.7.7.62
   GTP + Adenosyl cobinamide phosphate → PPi + H+ + Adenosylcobinamide-GDP  (cytosol)

6. Adenosylcobalamin 5'-phosphate synthase, EC 2.7.8.26
   alpha-Ribazole + Adenosylcobinamide-GDP → H+ + GMP + Calomide  (cytosol)

7. 5-aminolevulinate hydro-lyase (adding 5-aminolevulinate and cyclizing; porphobilinogen-forming), EC 4.2.1.24
   2 5-Aminolevulinate → 2 H2O + H+ + Porphobilinogen  (cytosol)
   Genes: NIS_RS01950

8. porphobilinogen:(4-[2-carboxyethyl]-3-[carboxymethyl]pyrrol-2-yl)methyltransferase (hydrolysing), EC 2.5.1.61, 4.3.1.8
   H2O + 4 Porphobilinogen → 4 NH3 + Hydroxymethylbilane  (cytosol)
   Genes: NIS_RS05490

9. Hydroxymethylbilane hydro-lyase(cyclizing), EC 4.2.1.75
   Hydroxymethylbilane ⇌ H2O + UroporphyrinogenIII  (cytosol)
   Genes: NIS_RS07195

10. Uroporphyrinogen-III carboxy-lyase, EC 4.1.1.37
   4 H+ + UroporphyrinogenIII ⇌ 4 CO2 + CoproporphyrinogenIII  (cytosol)
   Genes: NIS_RS02680

11. coproporphyrinogen-III:S-adenosyl-L-methionine oxidoreductase(decarboxylating), EC 1.3.98.3, 1.3.99.22
   2 S-Adenosyl-L-methionine + CoproporphyrinogenIII ⇌ 2 CO2 + 2 L-Methionine + ProtoporphyrinogenIX + 2 5'-Deoxyadenosine  (cytosol)
   Genes: NIS_RS01970

12. Coproporphyrinogen:oxygen oxidoreductase(decarboxylating), EC 1.3.3.3
   O2 + 2 H+ + CoproporphyrinogenIII ⇌ 2 H2O + 2 CO2 + ProtoporphyrinogenIX  (cytosol)
   Genes: NIS_RS06125

13. Protoporphyrinogen-IX:oxygen oxidoreductase, EC 1.3.3.4
   3 O2 + 2 ProtoporphyrinogenIX → 6 H2O + 2 Protoporphyrin  (cytosol)

14. protoheme ferro-lyase (protoporphyrin-forming), EC 4.99.1.1
   Protoporphyrin + Fe2+ ⇌ Heme + 2 H+  (cytosol)
   Genes: NIS_RS04020

15. (S)-4-Amino-5-oxopentanoate 4,5-aminomutase, EC 5.4.3.8
   5-Aminolevulinate ⇌ L-Glutamate1-semialdehyde  (cytosol)
   Genes: NIS_RS03945

16. L-glutamate-semialdehyde: NADP+ oxidoreductase(L-glutamyl-tRNA(Glu)-forming), EC 1.2.1.70
   NADPH + H+ + L-Glutamyl-tRNA-Glu ⇌ NADP + L-Glutamate1-semialdehyde + tRNA-Glu  (cytosol)
   Genes: NIS_RS05510

17. L-Glutamate:tRNA(Glu) ligase (AMP-forming), EC 6.1.1.17, 6.1.1.24
   ATP + L-Glutamate + tRNA-Glu → PPi + AMP + H+ + L-Glutamyl-tRNA-Glu  (cytosol)
   Genes: NIS_RS08725

18. S-Adenosyl-L-methionine:uroporphyrin-III C-methyltransferase, EC 1.3.1.76
   NAD + Precorrin 2 → NADH + 2 H+ + Sirohydrochlorin  (cytosol)

19. S-Adenosyl-L-methionine:uroporphyrin-III C-methyltransferase, EC 4.99.1.4
   Sirohydrochlorin + Fe2+ → 2 H+ + Siroheme  (cytosol)

20. Nicotinate-nucleotide:dimethylbenzimidazole phospho-D-ribosyltransferase, EC 2.4.2.21
   Nicotinate ribonucleotide + Dimethylbenzimidazole → H+ + Niacin + alpha-Ribazole 5'-phosphate  (cytosol)

21. alpha-ribazole 5-phosphate phosphatase, EC 3.1.3.73
   H2O + alpha-Ribazole 5'-phosphate → Phosphate + alpha-Ribazole  (cytosol)

Genes: NIS_RS02680, NIS_RS05490, NIS_RS07195, NIS_RS03055, NIS_RS08725, NIS_RS01950, NIS_RS03945, NIS_RS01970, NIS_RS06125, NIS_RS05510, NIS_RS04020